Protein translocation > chloroplast
Allium sativum, MapMan bin assignment (PLAZA 5.0)

Identifier: 23.1
Parent bin: Protein translocation
Child terms with annotated genes: Protein translocation > chloroplast > outer envelope insertion system (3); Protein translocation > chloroplast > outer envelope TOC translocation system (10); Protein translocation > chloroplast > inner envelope TIC translocation system (63); Protein translocation > chloroplast > inner envelope Sec2 post-import insertion system (3); Protein translocation > chloroplast > thylakoid membrane Sec1 translocation system (3); Protein translocation > chloroplast > thylakoid membrane Tat translocation system (6); Protein translocation > chloroplast > thylakoid membrane SRP insertion system (13)

Protein translocation > chloroplast > outer envelope insertion system (3):
Asa0G02177 Asa4G01857 Asa6G05194

Protein translocation > chloroplast > outer envelope TOC translocation system (10):
- Asa0G02440
- Asa3G01723
- Asa3G01724
- Asa3G04725
- Asa6G03601
- Asa6G06227
- Asa7G06392
- Asa8G01579
- Asa8G02524
- Asa8G02531

Protein translocation > chloroplast > inner envelope TIC translocation system (63):
Asa0G00400 Asa0G00450 Asa0G00963 Asa0G00964 Asa0G00965 Asa0G01166 Asa0G01246 Asa0G01433 Asa0G01565 Asa0G02611 Asa0G03547 Asa0G03564 Asa0G03565 Asa0G03807 Asa0G04975 Asa0G04976 Asa0G05397 Asa0G05398 Asa0G05399 Asa0G05400 Asa0G05401 Asa0G05411 Asa1G03177 Asa1G03178 Asa1G04659
Asa2G00302 Asa2G01951 Asa2G03824 Asa3G00058 Asa3G01298 Asa3G01531 Asa3G03375 Asa3G04506 Asa3G05072 Asa4G01040 Asa4G01415 Asa4G02431 Asa4G03323 Asa4G05685 Asa5G00234 Asa5G00287 Asa5G01523 Asa5G02847 Asa5G02959 Asa5G03315 Asa5G03916 Asa5G04952 Asa5G05987 Asa6G02233 Asa6G02641
Asa6G03347 Asa6G03513 Asa6G05990 Asa6G06994 Asa7G00626 Asa7G04511 Asa7G06637 Asa8G01444 Asa8G02169 Asa8G04052 Asa8G04223 Asa8G05431 Asa8G05533

Protein translocation > chloroplast > inner envelope Sec2 post-import insertion system (3):
Asa1G02898, Asa6G03695, Asa4G01805

Protein translocation > chloroplast > thylakoid membrane Sec1 translocation system (3):
- Asa4G00712
- Asa4G03264
- Asa7G00128

Protein translocation > chloroplast > thylakoid membrane Tat translocation system (6):
- Asa2G07023
- Asa3G00354
- Asa0G02292
- Asa1G01148
- Asa2G04266
- Asa5G00194

Protein translocation > chloroplast > thylakoid membrane SRP insertion system (13):
Asa0G03568, Asa5G05533, Asa5G01959, Asa4G00212, Asa2G02292, Asa5G00477, Asa7G00067, Asa5G01572, Asa6G06446, Asa6G06206, Asa6G01165, Asa8G01338, Asa2G01673
